Organism: Manihot esculenta
Source: MapMan bin assignment (MapMan store resource 540)

Biosynthesis (11):
- manes.01g271100
- LOC110630473 (4-coumarate--CoA ligase-like 1)
- LOC110615585 (cytochrome P450 704B1)
- LOC110614177 (type III polyketide synthase B)
- LOC110628924 (4-coumarate--CoA ligase-like 1)
- LOC110620028 (fatty acyl-CoA reductase 2, chloroplastic)
- LOC110605665 (PHD finger protein MALE STERILITY 1)
- LOC110614660 (cytochrome P450 703A2)
- LOC110616988 (tetraketide alpha-pyrone reductase 2)
- LOC110614440 (transcription factor MYB80)
- LOC110629524 (tetraketide alpha-pyrone reductase 1)

Export (2):
- LOC110609379 (uncharacterized LOC110609379)
- LOC110611191 (ABC transporter G family member 26)

Exine formation (3):
- LOC110621880 (protein DEFECTIVE IN EXINE FORMATION 1)
- LOC110623791 (uncharacterized LOC110623791)
- LOC110620411 (uncharacterized LOC110620411)

MapMan bin: Cell wall organisation > sporopollenin
Identifier: 21.8
Parent bin: Cell wall organisation
Child terms with annotated genes: Cell wall organisation > sporopollenin > biosynthesis (11); Cell wall organisation > sporopollenin > export (2); Cell wall organisation > sporopollenin > exine wall formation (3)
